ABC transporters - Hydrogenobacter thermophilus
KEGG pathway hth02010
Organism: Hydrogenobacter thermophilus (Prokaryotes > Bacteria > Aquificota > Hydrogenobacter)
Genes are placed on KEGG's reference pathway by orthology. The organism may not use every step.
Class: Environmental Information Processing > Membrane transport

The ATP-binding cassette (ABC) transporters form one of the largest known protein families, and are widespread in bacteria, archaea, and eukaryotes. They couple ATP hydrolysis to active transport of a wide variety of substrates such as ions, sugars, lipids, sterols, peptides, proteins, and drugs. The structure of a prokaryotic ABC transporter usually consists of three components; typically two integral membrane proteins each having six transmembrane segments, two peripheral proteins that bind and hydrolyze ATP, and a periplasmic (or lipoprotein) substrate-binding protein. Many of the genes for the three components form operons as in fact observed in many bacterial and archaeal genomes. On the other hand, in a typical eukaryotic ABC transporter, the membrane spanning protein and the ATP-binding protein are fused, forming a multi-domain protein with the membrane-spanning domain (MSD) and the nucleotide-binding domain (NBD).

[Interactions and regulation (reference wiring, genes placed by orthology)]
Orthophosphate is linked to the complex of pstB + pstA + pstC + pstS (relation type not given).
Lipopolysaccharide is linked to the complex of rfbB/HTH_0835 [wzt] + rfbA/HTH_1035 [wzm] (relation type not given).
Molybdate is linked to the complex of HTH_1317 [modC] + modB + modA (relation type not given).
Lipoprotein is linked to the complex of HTH_0961 [lolD]/HTH_1718 [lolD] + HTH_0960 [lolC_E_F]/HTH_1719 [lolC_E_F] (relation type not given).
Lipopolysaccharide is linked to HTH_0238 [lptB] (relation type not given).
L-Valine/L-Leucine/L-Isoleucine is linked to the complex of livF + livG + livM + livH + livK (relation type not given).
Phospholipid is linked to the complex of HTH_1189 [mlaF] + HTH_0213 [mlaE] + HTH_1768 [mlaD] (relation type not given).
Zinc cation is linked to the complex of HTH_0047 [znuC] + HTH_0048 [znuB] + HTH_0046 [znuA] (relation type not given).
Cobalt ion is linked to the complex of cbiQ + cbiM + cbiO (relation type not given).
Nickel is linked to the complex of cbiQ + cbiM + cbiO + HTH_0459 [cbiK] (relation type not given).

[Genes]
modA (HTH_1320): molybdenum ABC transporter periplasmic molybdate-binding protein [K02020]
modB (HTH_1318): molybdate ABC transporter permease protein [K02018]
HTH_1317: molybdenum ABC transporter ATP-binding protein [K02017; EC 7.3.2.5]
HTH_1768: ABC-type transport system [K02067]
HTH_0213: ABC transporter permease protein [K02066]
HTH_1189: ABC transporter [K02065]
pstS (HTH_1709): ABC-type phosphate transport system periplasmic phosphate-binding protein [K02040]
pstC (HTH_1710): ABC-type phosphate transport system permease protein [K02037]
pstA (HTH_1711): ABC-type phosphate transport system permease protein [K02038]
pstB (HTH_1712): ABC-type phosphate transport system ATP-binding protein [K02036; EC 7.3.2.1]
livK (HTH_0399): ABC-type branched-chain amino acid transporter periplasmic amino acid-binding protein [K01999]
livH (HTH_0400): ABC-type branched-chain amino acid transporter permease component [K01997]
livM (HTH_0401): ABC-type branched-chain amino acid transporter permease component [K01998]
livG (HTH_0402): ABC-type branched-chain amino acid transporter ATPase component [K01995]
livF (HTH_0403): ABC-type branched-chain amino acid transport system ATPase component [K01996]
HTH_0046: ABC-type metal ion transport system periplasmic component/surface adhesin [K09815]
HTH_0048: ABC-type metal ion transport system permease component [K09816]
HTH_0047: ABC-type metal ion transport system ATPase component [K09817; EC 7.2.2.20]
cbiM (HTH_0462): cobalamin biosynthesis protein, ABC-type cobalt transport system permease component [K02007]
cbiQ (HTH_0463): hypothetical protein [K02008]
cbiO (HTH_0464): ABC-type cobalt transport system ATPase component [K02006]
HTH_0459: hypothetical protein [K10094]
HTH_0460: hypothetical protein [K16915]
HTH_1035: ABC-type transporter permease component [K09690]
rfbA (HTH_1639): O-antigen export system permease protein [K09690]
HTH_0835: ABC transporter [K09691; EC 7.5.2.14]
rfbB (HTH_1640): O-antigen export system ATP-binding protein [K09691; EC 7.5.2.14]
HTH_0960: lipoprotein releasing system transmembrane protein, LolC/E family [K09808]
HTH_1719: ABC transporter permease protein [K09808]
HTH_0961: lipoprotein releasing system ATP-binding protein [K09810; EC 7.6.2.-]
HTH_1718: ABC transporter ATP-binding protein [K09810; EC 7.6.2.-]
HTH_0238: ABC transporter ATP-binding protein [K06861; EC 7.5.2.5]
nosY (HTH_0158): NosY protein [K19341]
nosF (HTH_0159): NosF protein [K19340]
HTH_1085: ABC transporter ATP-binding protein [K11085; EC 7.5.2.6]
